Propanoate metabolism in [Acidovorax] ebreus TPSY
Subsystem of KBase model GCF_000022305.1, a genome-scale metabolic model of [Acidovorax] ebreus TPSY. It holds 10 reactions and 9 genes.
The model file names no subsystems; reactions are grouped by the subsystem or pathway that their identifiers have in BiGG, VMH, KEGG or MetaCyc, so a group may be only a fragment of its pathway.

reaction | equation | compartment | EC | gene rule | PMID
rxn00671_c0: 2-Methyl-3-oxopropanoate:NAD+ oxidoreductase (CoA-propanoylating) | NAD + CoA + 3-Oxo-2-methylpropanoate ⇌ NADH + CO2 + Propionyl-CoA | cytosol | 1.2.1.27 | DTPSY_RS17320 and DTPSY_RS09115 | -
rxn00679_c0: propanoyl-CoA:oxaloacetate C-propanoyltransferase (thioester-hydrolysing, 1-carboxyethyl-forming) | H2O + Oxaloacetate + Propionyl-CoA → CoA + H+ + 2-Methylcitrate | cytosol | 2.3.3.5, 4.1.3.31 | DTPSY_RS10430 | -
rxn03060_c0: 2-Hydroxybutane-1,2,3-tricarboxylate hydro-lyase | 2-Methylcitrate ⇌ H2O + cis-2-Methylaconitate | cytosol | 4.2.1.79 | DTPSY_RS10435 | -
rxn03061_c0: (2S,3R)-3-Hydroxybutane-1,2,3-tricarboxylate hydro-lyase | Methylisocitrate ⇌ H2O + cis-2-Methylaconitate | cytosol | 4.2.1.99 | DTPSY_RS11420 | -
rxn00669_c0: Propanoate:CoA ligase (ADP-forming) | ATP + CoA + Propionate ⇌ ADP + Phosphate + Propionyl-CoA | cytosol | 6.2.1.13 | DTPSY_RS09165 and DTPSY_RS04885 | -
rxn00748_c0: glycerone-phosphate phosphate-lyase (methylglyoxal-forming) | Glycerone-phosphate → Phosphate + 2-Oxopropanal | cytosol | 4.2.3.3 | DTPSY_RS13295 | -
rxn00986_c0: ATP:propanoate adenylyltransferase | PPi + Propionyladenylate → ATP + Propionate | cytosol | 6.2.1.1, 6.2.1.17 | DTPSY_RS04885 | -
rxn00985_c0: ATP:propanoate phosphotransferase | ATP + Propionate ⇌ ADP + Propionyl phosphate | cytosol | 2.7.2.1, 2.7.2.15 | DTPSY_RS06485 | -
rxn00675_c0: Propionyladenylate:CoA propionyltransferase | CoA + Propionyladenylate → AMP + H+ + Propionyl-CoA | cytosol | 6.2.1.1, 6.2.1.17 | DTPSY_RS04885 | -
rxn04794_c0: propanoyl-CoA:formate C-propanoyltransferase | CoA + 2-Oxobutyrate → Formate + Propionyl-CoA | cytosol | 2.3.1.-, 2.3.1.54 | - | -

Genes: DTPSY_RS17320, DTPSY_RS09115, DTPSY_RS10430, DTPSY_RS13295, DTPSY_RS04885, DTPSY_RS09165, DTPSY_RS10435, DTPSY_RS06485, DTPSY_RS11420